Tetrahydrofolate interconversion in Stemphylium lycopersici

Class: One-carbon metabolism. Proteins placed by automatic annotation (unreviewed entries).

Member: glycine hydroxymethyltransferase (EC 2.1.2.1). Genes: DDE83_006368 (A0A364MZV2), DDE83_003093 (A0A364N8E6)
  (6R)-5,10-methylene-5,6,7,8-tetrahydrofolate + glycine + H2O = (6S)-5,6,7,8-tetrahydrofolate + L-serine [RHEA:15481]
Other members. Genes: DDE83_006109 (A0A364MZZ9), DDE83_002649 (A0A364N9D0), DDE83_001777 (A0A364NC80)
